# Benzoate degradation - Tamlana sp. s12
KEGG pathway tay00362
Organism: Tamlana sp. s12 (Prokaryotes > Bacteria > Bacteroidota > Tamlana)
The steps and any description are KEGG's general ones. This genome's genes are matched to them by orthology.
Class: Metabolism > Xenobiotics biodegradation and metabolism

## Reactions
Cyclohexane-1-carboxylate => trans-4-Hydroxycyclohexanecarboxylate. Cyclohexane-1-carboxylate + 2 Reduced ferredoxin + Oxygen + 2 H+ <=> trans-4-Hydroxycyclohexanecarboxylate + 2 Oxidized ferredoxin + H2O (R13327, EC 1.14.15.40). Catalysed by 3-phenylpropionate/trans-cinnamate dioxygenase ferredoxin reductase component: JJL45_11995; ferredoxin, 2Fe-2S: JJL45_11990.
2-Hydroxymuconate semialdehyde => 2-Hydroxymuconate. 2-Hydroxymuconate semialdehyde + NAD+ + H2O <=> 2-Hydroxymuconate + NADH + H+ (R02762, EC 1.2.1.85). Catalysed by aminomuconate-semialdehyde/2-hydroxymuconate-6-semialdehyde dehydrogenase: JJL45_06770.
3-Oxoadipyl-CoA => Succinyl-CoA + Acetyl-CoA. Succinyl-CoA + Acetyl-CoA <=> CoA + 3-Oxoadipyl-CoA (R00829, EC 2.3.1.16). Catalysed by acetyl-CoA acyltransferase: JJL45_07755.
3-Hydroxypimeloyl-CoA => 3-Oxopimeloyl-CoA. 3-Hydroxypimeloyl-CoA + NAD+ <=> 3-Oxopimeloyl-CoA + NADH + H+ (R05305, EC 1.1.1.35). Catalysed by 3-hydroxyacyl-CoA dehydrogenase: JJL45_07760.
3-Oxopimeloyl-CoA => Glutaryl-CoA. 3-Oxopimeloyl-CoA + CoA <=> Glutaryl-CoA + Acetyl-CoA (R05586, EC 2.3.1.16). Catalysed by acetyl-CoA acyltransferase: JJL45_07755.
Glutaryl-CoA => Crotonoyl-CoA. Glutaryl-CoA + Electron-transferring flavoprotein <=> Crotonoyl-CoA + Reduced electron-transferring flavoprotein + CO2 (R02488, EC 1.3.8.6). Catalysed by glutaryl-CoA dehydrogenase: JJL45_04405.
(S)-3-Hydroxybutanoyl-CoA => Acetoacetyl-CoA. (S)-3-Hydroxybutanoyl-CoA + NADP+ <=> Acetoacetyl-CoA + NADPH + H+ (R01976, EC 1.1.1.157). Catalysed by 3-hydroxybutyryl-CoA dehydrogenase: JJL45_13845.
Acetoacetyl-CoA => Acetyl-CoA. 2 Acetyl-CoA <=> CoA + Acetoacetyl-CoA (R00238, EC 2.3.1.16, 2.3.1.9). Catalysed by acetyl-CoA C-acetyltransferase: JJL45_12285; acetyl-CoA acyltransferase: JJL45_07755.
